Nitrate reduction (assimilation) in Magnetovibrio blakemorei

Class: Nitrogen metabolism. Proteins placed by automatic annotation (unreviewed entries).

Other members. Genes: BEN30_02225 (A0A1E5QD43)
